Organism: Quercus lobata
Source: MapMan bin assignment (PLAZA 5.0)

Genes assigned to this bin (9):
- LOC115980122 (serine/threonine-protein phosphatase PP1)
- QL09p031167
- TOPP4 (type one serine/threonine protein phosphatase 4)
- QL03p031634
- QL06p017526
- QL02p033271
- QL07p031531
- QL07p030533
- TOPP2 (type one serine/threonine protein phosphatase 2)

MapMan bin: Protein modification > phosphorylation > protein serine/threonine phosphatase superfamily > PPP Fe-Zn-dependent phosphatase families > PP1-class phosphatase
Identifier: 18.4.25.1.1
Parent bin: Protein modification > phosphorylation > protein serine/threonine phosphatase superfamily > PPP Fe-Zn-dependent phosphatase families
